Protein homeostasis > ubiquitin-proteasome system > ubiquitin-fold protein conjugation > Cullin-based ubiquitylation complexes > CUL4-DDB1 E3 ubiquitin ligase complexes > core adapter component DDB1
Zea mays, MapMan bin assignment (MapMan store resource 537)

Identifier: 19.2.2.8.3.2
Parent bin: Protein homeostasis > ubiquitin-proteasome system > ubiquitin-fold protein conjugation > Cullin-based ubiquitylation complexes > CUL4-DDB1 E3 ubiquitin ligase complexes

Genes assigned to this bin (2):
- LOC100279448 (uncharacterized LOC100279448)
- Zm00001d009745
